MapMan bin: Photosynthesis > photophosphorylation > photosystem II > PS-II complex > reaction center complex > component CP43/PsbC
Species: Vaccinium macrocarpon
Database: MapMan bin assignment (PLAZA 5.0)
Identifier: 1.1.1.2.1.4
Parent bin: Photosynthesis > photophosphorylation > photosystem II > PS-II complex > reaction center complex

Genes assigned to this bin (1):
- vmacro22407
